L-kynurenine degradation in Dracunculus medinensis

Class: Amino-acid degradation. Proteins placed by automatic annotation (unreviewed entries).

Sub-pathway: L-alanine and anthranilate from L-kynurenine
Step 1 of 1: kynureninase (EC 3.7.1.3). Genes: DME_LOCUS732 (A0A0N4UE97)
  3-hydroxy-L-kynurenine + H2O = 3-hydroxyanthranilate + L-alanine + H(+) [RHEA:25143]
  L-kynurenine + H2O = anthranilate + L-alanine + H(+) [RHEA:16813]

Not placed at a step:
Other members. Genes: DME_LOCUS3033 (A0A0N4UN46)
